Organism: Pedobacter changchengzhani. Proteins placed by automatic annotation (unreviewed entries).

Sub-pathway: 5,6,7,8-tetrahydrofolate from 7,8-dihydrofolate
Step 1 of 1: dihydrofolate reductase (EC 1.5.1.3). Genes: EZJ43_16055 (A0A4R5MI22)
  (6S)-5,6,7,8-tetrahydrofolate + NADP(+) = 7,8-dihydrofolate + NADPH + H(+) [RHEA:15009]

Not placed at a step:
Other members. Genes: folK (EZJ43_06960, A0A4R5MPC4)

Pathway: tetrahydrofolate biosynthesis (cofactor biosynthesis) in Pedobacter changchengzhani.
